Regulon: Bostr.19424s0573 targets
Species: Boechera stricta
Database: PlantRegMap
Method: promoter scan with the factor's binding motif, no further support

Genes with the motif in their promoter (194):
Bostr.0556s0251, Bostr.0556s0574, Bostr.0556s0681, Bostr.0568s0021, Bostr.0568s0057, Bostr.0568s0207, Bostr.0568s0259, Bostr.0568s0327, Bostr.0568s0334, Bostr.0568s0353, Bostr.0568s0487, Bostr.0597s0003, Bostr.0597s0095, Bostr.0597s0151, Bostr.0597s0182, Bostr.0697s0015, Bostr.10040s0010, Bostr.10040s0041, Bostr.10040s0045, Bostr.10040s0051, Bostr.10040s0061, Bostr.10040s0072, Bostr.10040s0077, Bostr.10040s0274, Bostr.10064s0071,
Bostr.10199s0036, Bostr.10199s0048, Bostr.10199s0134, Bostr.10199s0139, Bostr.10273s0241, Bostr.11793s0118, Bostr.12659s0011, Bostr.12659s0041, Bostr.12659s0209, Bostr.12659s0293, Bostr.13129s0034, Bostr.13129s0284, Bostr.13129s0413, Bostr.13129s0443, Bostr.13158s0071, Bostr.13208s0059, Bostr.13404s0062, Bostr.13671s0032, Bostr.13671s0252, Bostr.13671s0356, Bostr.13671s0475, Bostr.14419s0011, Bostr.15697s0021, Bostr.15697s0415, Bostr.15774s0137,
Bostr.15774s0171, Bostr.15774s0285, Bostr.1774s0038, Bostr.18351s0005, Bostr.18351s0102, Bostr.18351s0305, Bostr.18473s0051, Bostr.18473s0091, Bostr.18473s0240, Bostr.18473s0246, Bostr.19424s0041, Bostr.19424s0101, Bostr.19424s0172, Bostr.19424s0434, Bostr.19424s0682, Bostr.19424s0732, Bostr.19424s0774, Bostr.19424s0936, Bostr.19424s1110, Bostr.19427s0008, Bostr.19427s0009, Bostr.20055s0095, Bostr.2021s0129, Bostr.20505s0047, Bostr.20505s0098,
Bostr.20505s0146, Bostr.21713s0001, Bostr.22157s0136, Bostr.22252s0190, Bostr.22252s0196, Bostr.22252s0284, Bostr.23794s0040, Bostr.23794s0167, Bostr.23794s0289, Bostr.24399s0046, Bostr.25219s0052, Bostr.25219s0075, Bostr.25219s0119, Bostr.25219s0492, Bostr.25375s0035, Bostr.25463s0052, Bostr.25463s0060, Bostr.25463s0094, Bostr.25463s0128, Bostr.25463s0150, Bostr.25463s0314, Bostr.25542s0081, Bostr.2570s0065, Bostr.2570s0221, Bostr.25993s0603,
Bostr.2618s0008, Bostr.2618s0031, Bostr.26326s0005, Bostr.26326s0101, Bostr.26326s0102, Bostr.26527s0049, Bostr.26527s0360, Bostr.26527s0401, Bostr.26675s0054, Bostr.26675s0160, Bostr.26675s0256, Bostr.26833s0054, Bostr.26833s0130, Bostr.26833s0210, Bostr.26833s0216, Bostr.26833s0313, Bostr.26833s0332, Bostr.26833s0362, Bostr.26833s0505, Bostr.26833s0635, Bostr.26854s0001, Bostr.27895s0001, Bostr.27895s0040, Bostr.27895s0133, Bostr.27991s0103,
Bostr.27991s0118, Bostr.27991s0188, Bostr.27991s0189, Bostr.27991s0191, Bostr.28625s0047, Bostr.28625s0207, Bostr.28625s0290, Bostr.28625s0294, Bostr.28794s0029, Bostr.2902s0187, Bostr.2902s0369, Bostr.29044s0023, Bostr.29223s0093, Bostr.29223s0143, Bostr.29223s0144, Bostr.29223s0182, Bostr.29268s0007, Bostr.29827s0017, Bostr.29827s0083, Bostr.29827s0182, Bostr.29827s0231, Bostr.2983s0035, Bostr.2983s0113, Bostr.2983s0158, Bostr.2983s0200,
Bostr.29938s0001, Bostr.29938s0005, Bostr.30057s0059, Bostr.30201s0001, Bostr.30201s0002, Bostr.30275s0112, Bostr.30275s0277, Bostr.30275s0278, Bostr.30275s0387, Bostr.3053s0001, Bostr.3148s0093, Bostr.3148s0101, Bostr.3288s0066, Bostr.3751s0020, Bostr.4824s0038, Bostr.6251s0100, Bostr.6251s0109, Bostr.6758s0043, Bostr.6864s0271, Bostr.7128s0125, Bostr.7128s0202, Bostr.7128s0203, Bostr.7128s0297, Bostr.7128s0477, Bostr.7128s0524,
Bostr.7200s0186, Bostr.7867s0047, Bostr.7867s0398, Bostr.7867s0420, Bostr.7867s0497, Bostr.7867s0595, Bostr.7867s0672, Bostr.7867s0722, Bostr.7867s0747, Bostr.7867s0994, Bostr.7867s1246, Bostr.7867s1569, Bostr.7903s0115, Bostr.7903s0159, Bostr.8647s0001, Bostr.8819s0083, Bostr.9600s0022, Bostr.9638s0056, Bostr.9638s0091
